PlantSEED subsystem: Phylloquinone biosynthesis

Organism: Citrus sinensis. PlantSEED functional roles with their genes and reactions; genes were assigned by protein similarity to curated Arabidopsis enzymes.

Isochorismate synthase (EC 5.4.4.2)
  genes: orange1.1g008131m
  Chorismate <=> Isochorismate
2-succinyl-5-enolpyruvyl-6-hydroxy-3-cyclohexene-1-carboxylic-acid synthase (EC 2.2.1.9)
  genes: orange1.1g041113m, orange1.1g039525m
  2-Oxoglutarate + H+ + Isochorismate <=> CO2 + 2-Succinyl-5-enolpyruvyl-6-hydroxy-3-cyclohexene-1-carboxylate
2-succinyl-6-hydroxy-2,4-cyclohexadiene-1-carboxylate synthase (EC 4.2.99.20)
  genes: orange1.1g041113m, orange1.1g039525m
  2-Succinyl-5-enolpyruvyl-6-hydroxy-3-cyclohexene-1-carboxylate => Pyruvate + SHCHC
O-succinylbenzoate synthase (EC 4.2.1.113)
  genes: orange1.1g041113m, orange1.1g039525m
  SHCHC => H2O + Succinylbenzoate
O-succinylbenzoic acid--CoA ligase (EC 6.2.1.26)
  genes: orange1.1g008491m
  ATP + CoA + Succinylbenzoate <=> ADP + Phosphate + Succinylbenzoyl-CoA
Naphthoate synthase (EC 4.1.3.36)
  genes: orange1.1g020093m
  H+ + Succinylbenzoyl-CoA => H2O + 1,4-Dihydroxy-2-naphthoyl-CoA
1,4-dihydroxy-2-naphthoyl-CoA hydrolase (EC 3.1.2.28), plant type
  genes: orange1.1g030085m
  H2O + 1,4-Dihydroxy-2-naphthoyl-CoA => CoA + H+ + 1-4-Dihydroxy-2-naphthoate
1,4-dihydroxy-2-naphthoate polyprenyltransferase (EC 2.5.1.74)
  genes: orange1.1g023777m
  H+ + 1-4-Dihydroxy-2-naphthoate + Phytyl diphosphate => CO2 + PPi + 3-phytyl-1,4-naphtoquinol
2-heptaprenyl-1,4-naphthoquinone methyltransferase MenG of phylloquinone biosynthesis (EC 2.1.1.-)
  genes: orange1.1g025144m
  S-Adenosyl-L-methionine + 3-phytyl-1,4-naphtoquinol <=> S-Adenosyl-homocysteine + H+ + Phytonadiol
Geranylgeranyl pyrophosphate synthetase (EC 2.5.1.29)
  genes: orange1.1g024239m, orange1.1g037716m, orange1.1g038854m, orange1.1g037594m, orange1.1g038404m, orange1.1g019903m
  Isopentenyldiphosphate + Farnesyldiphosphate => PPi + Geranylgeranyl diphosphate
Geranylgeranyl diphosphate reductase (EC 1.3.1.83)
  genes: orange1.1g034224m, orange1.1g012488m
  NADPH + H+ + Tetrahydrogeranylgeranyl diphosphate => NADP + Phytyl diphosphate
  NADPH + H+ + Dihydrogeranylgeranyl diphosphate => NADP + Tetrahydrogeranylgeranyl diphosphate
  NADPH + H+ + Geranylgeranyl diphosphate => NADP + Dihydrogeranylgeranyl diphosphate
  NADPH + H+ + GG-chl a <=> NADP + dihydroGG-chl a
  NADPH + 2 H+ + tetrahydroGG-chl a <=> NADP + Chlorophyll a
  NADPH + H+ + dihydroGG-chl a <=> NADP + tetrahydroGG-chl a

Class: Cofactors

MetaCyc pathways covered: phylloquinol biosynthesis; phytyl diphosphate biosynthesis